One subsystem of EMBL GEMs Celeribacter marinus IMCC 12053, a genome-scale metabolic model of Celeribacter marinus IMCC 12053: 14 reactions and 10 genes.
The model file names no subsystems; reactions are grouped by the subsystem or pathway that their identifiers have in BiGG, VMH, KEGG or MetaCyc, so a group may be only a fragment of its pathway.

1. Homoserine O trans acetylase, EC 2.3.1.31
   Acetyl-CoA + L-Homoserine ⇌ CoA + O Acetyl L homoserine  (cytosol)
   Genes: WP_062215597.1 or WP_062215725.1

2. O acetylhomoserine  thiol  lyase, EC 2.5.1.49
   Hydrogen sulfide + O Acetyl L homoserine → Acetate + H+ + L-Homocysteine  (cytosol)
   Genes: WP_062215725.1

3. Adenosylhomocysteinase, EC 3.3.1.1
   S-Adenosyl-L-homocysteine + H2O ⇌ Adenosine + L-Homocysteine  (cytosol)
   Genes: WP_062218022.1

4. Methionine synthase, EC 2.1.1.13
   5-Methyltetrahydrofolate + L-Homocysteine → H+ + L-Methionine + 5,6,7,8-Tetrahydrofolate  (cytosol)
   Genes: WP_062215293.1

5. Methionine adenosyltransferase, EC 2.5.1.6
   ATP + H2O + L-Methionine → S-Adenosyl-L-methionine + Phosphate + Diphosphate  (cytosol)
   Genes: WP_062217126.1

6. Cytosine 5 methyltransferase, EC 2.1.1.37
   S-Adenosyl-L-methionine + Cytosine ⇌ S-Adenosyl-L-homocysteine + H+ + 5-Methylcytosine  (cytosol)

7. Methionine oxidation (spontaneous)
   Hydrogen peroxide + L-Methionine → H2O + L-Methionine Sulfoxide  (cytosol)
   Genes: none (spontaneous)

8. L-methionine-S-oxide reductase, EC 1.8.4.14
   L-Methionine Sulfoxide + Reduced thioredoxin → H2O + L-Methionine + Oxidized thioredoxin  (cytosol)
   Genes: (WP_062218078.1 and WP_062221343.1) or (WP_062220061.1 and WP_062221343.1)

9. Methionine oxidation 2 (spontaneous)
   Hydrogen peroxide + L-Methionine → H2O + L-methionine-R-sulfoxide  (cytosol)
   Genes: none (spontaneous)

10. L-methionine-R-sulfoxide reductase, EC 1.8.4.14
   L-methionine-R-sulfoxide + Reduced thioredoxin → H2O + L-Methionine + Oxidized thioredoxin  (cytosol)
   Genes: (WP_062215031.1 and WP_062218078.1) or (WP_062215031.1 and WP_062220061.1)

11. Homoserine O-succinyltransferase, EC 2.3.1.46
   L-Homoserine + Succinyl-CoA → CoA + O-Succinyl-L-homoserine  (cytosol)
   Genes: WP_062215597.1

12. O-succinylhomoserine lyase (L-cysteine), EC 2.5.1.48
   L-Cysteine + O-Succinyl-L-homoserine → L-Cystathionine + H+ + Succinate  (cytosol)
   Genes: WP_062215725.1

13. Cystathionine b-lyase, EC 4.4.1.8
   L-Cystathionine + H2O → L-Homocysteine + Ammonium + Pyruvate  (cytosol)
   Genes: WP_062215725.1 or WP_062217483.1

14. O-succinylhomoserine lyase (H2S), EC 2.5.1.48
   Hydrogen sulfide + O-Succinyl-L-homoserine → H+ + L-Homocysteine + Succinate  (cytosol)
   Genes: WP_062215725.1

Genes: WP_062218022.1, WP_062215725.1, WP_062217483.1, WP_062215597.1, WP_062217126.1, WP_062215293.1, WP_062218078.1, WP_062221343.1, WP_062220061.1, WP_062215031.1

Subsystem: Methionine Metabolism